Polypeptide chain elongation in Brevundimonas variabilis

Class: Protein biosynthesis. Proteins placed by automatic annotation (unreviewed entries).

Other members. Genes: efp (GGR13_001609, A0A7W9CI04)
